Organism: Bradyrhizobium stylosanthis. Proteins placed by automatic annotation (unreviewed entries).

Other members. Genes: FBZ96_103801 (A0A560DY27)

Pathway: UDP-alpha-D-xylose biosynthesis (nucleotide-sugar biosynthesis) in Bradyrhizobium stylosanthis.
